Tricarboxylic acid cycle in Lonepinella koalarum

Class: Carbohydrate metabolism. Proteins placed by automatic annotation (unreviewed entries).

Sub-pathway: (S)-malate from fumarate
Step 1 of 1: fumarate hydratase (EC 4.2.1.2). Genes: fumC (EV692_1715, A0A4R1KTD5)
  (S)-malate = fumarate + H2O [RHEA:12460]

Sub-pathway: isocitrate from oxaloacetate
Step 1 of 2: citrate synthase (unknown stereospecificity) (EC 2.3.3.16); citrate (Si)-synthase (EC 2.3.3.1). Genes: EV692_0857 (A0A4R1KYJ7)
  oxaloacetate + acetyl-CoA + H2O = citrate + CoA + H(+) [RHEA:16845]
Step 2 of 2: aconitate hydratase (EC 4.2.1.3). Genes: EV692_0570 (A0A4R1KXZ3)
  citrate = D-threo-isocitrate [RHEA:10336]
Step 2 of 2: aconitate hydratase (EC 4.2.1.3); 2-methylisocitrate dehydratase (EC 4.2.1.99). Genes: EV692_1552 (A0A4R1KYD9)
  citrate = D-threo-isocitrate [RHEA:10336]
  (2S,3R)-3-hydroxybutane-1,2,3-tricarboxylate = 2-methyl-cis-aconitate + H2O [RHEA:17941]

Sub-pathway: succinate from succinyl-CoA (ligase route)
Step 1 of 1: succinate--CoA ligase (ADP-forming) (EC 6.2.1.5); succinate--CoA ligase (GDP-forming) (EC 6.2.1.4). Genes: sucD (EV692_0853, A0A4R1KYI3), sucC (EV692_0854, A0A4R1L151)
  succinate + ATP + CoA = succinyl-CoA + ADP + phosphate [RHEA:17661]
  GTP + succinate + CoA = succinyl-CoA + GDP + phosphate [RHEA:22120]
